Carbohydrate-active enzymes of one genome, by CAZy family (locus or protein name [GenBank protein]).
Glycoside Hydrolases (GH) in 20 proteins; GlycosylTransferases (GT) in 29 proteins; Carbohydrate Esterases (CE) in 2 proteins; Carbohydrate-Binding Modules (CBM) in 5 proteins

GH1
  ACP27Z_09295 (AscB) [XRY58536.1]
  ACP27Z_08465 [XRY58385.1]
GH2
  ACP27Z_09515 [XRY58576.1]
  ACP27Z_11510 (UidA) [XRY58963.1]
GH3
  ACP27Z_11515 [XRY58964.1]
GH13
  ACP27Z_02305 [XRY59746.1]
  ACP27Z_08050 (TreC) [XRY58308.1]
GH25
  ACP27Z_08515 [XRY58395.1]
GH32
  ACP27Z_13540 [XRY60748.1]
  ACP27Z_00115 [XRY59354.1]
GH73
  ACP27Z_05910 [XRY60430.1]
  ACP27Z_01030 [XRY59496.1]
  ACP27Z_04830 [XRY60226.1]
  ACP27Z_12415 [XRY59134.1]
GH120
  ACP27Z_09005 [XRY58486.1]
GH170
  ACP27Z_12375 [XRY59126.1]
GHnc
  ACP27Z_11800 [XRY59015.1]
  ACP27Z_09900 [XRY58649.1]
  ACP27Z_13365 [XRY59310.1]
  ACP27Z_09910 [XRY58650.1]
GT1
  ACP27Z_09150 [XRY58512.1]
GT2
  ACP27Z_04310 [XRY60126.1]
  ACP27Z_04335 [XRY60131.1]
  ACP27Z_06815 [XRY60610.1]
  ACP27Z_06500 [XRY60547.1]
  ACP27Z_09570 [XRY58587.1]
  ACP27Z_09335 [XRY58544.1]
  ACP27Z_00935 [XRY59477.1]
  ACP27Z_10545 [XRY58775.1]
  ACP27Z_11310 [XRY58925.1]
  ACP27Z_13740 [XRY60737.1]
  ACP27Z_09745 [XRY58619.1]
GT4
  ACP27Z_02505 (BshA) [XRY59784.1]
  ACP27Z_07510 [XRY58225.1]
  ACP27Z_09470 (GtfA) [XRY58567.1]
  ACP27Z_07495 (fragment) [XRY58223.1]
  ACP27Z_10730 [XRY58811.1]
  ACP27Z_12105 [XRY59074.1]
GT8
  ACP27Z_09475 (GtfB) [XRY58568.1]
GT26
  ACP27Z_06835 (TarA) [XRY60614.1]
GT28
  ACP27Z_05010 [XRY60258.1]
  ACP27Z_02680 [XRY59818.1]
GT51
  ACP27Z_02545 [XRY59792.1]
  ACP27Z_01230 [XRY59534.1]
  ACP27Z_00485 (SgtB) [XRY59426.1]
GT119
  ACP27Z_13420 (RodA) [XRY59320.1]
  ACP27Z_08710 [XRY58431.1]
  ACP27Z_04530 (FtsW) [XRY60169.1]
GTnc
  ACP27Z_07550 [XRY60682.1]
CE9
  ACP27Z_06515 (NagA) [XRY60550.1]
CEnc
  ACP27Z_07485 [XRY58221.1]
CBM50
  ACP27Z_02405 (EbpS) [XRY59764.1]
CBM50+CBM50
  ACP27Z_06710 [XRY60589.1]
  ACP27Z_06245 [XRY60497.1]
CBM50+CBM50+CBM50
  ACP27Z_08105 [XRY58318.1]
  ACP27Z_08490 [XRY58390.1]

Name of this entry: Staphylococcus equorum PT0983.